Organism: Triticum timopheevii subsp. timopheevii

Inferred computationally, by protein orthology, from the curated rice pathway; names of forms and residue numbers follow that pathway's proteins.

Steps (the source gives no order):

Reaction 1: 2-dehydro-3-deoxyphosphooctonate aldolase
Inputs: D-arabinose 5-phosphate + H2O + PEP
Outputs: 3-deoxy-D-manno-octulosonate 8-P + Pi
Compartment: cytosol
Catalyst: Homologues of 2-dehydro-3-deoxyphosphooctonate aldolase (LOC_OS12G10784.1), 3-deoxy-8-phosphooctulonate synthase activity (EC 2.5.1.55)
Where:
  D-arabinose 5-phosphate = aldehydo-D-arabinose 5-phosphate
  PEP = phosphonatoenolpyruvate
  3-deoxy-D-manno-octulosonate 8-P = 8-phospho-3-deoxy-D-manno-oct-2-ulosonic acid
  Homologues of 2-dehydro-3-deoxyphosphooctonate aldolase (LOC_OS12G10784.1) = any of Tritim_EIv0.3_0208040, Tritim_EIv0.3_0342720

Reaction 2: 3-deoxy-manno-octulosonate cytidylyltransferase
Inputs: 3-deoxy-D-manno-octulosonate + CTP
Outputs: CMP-3-deoxy-D-manno-octulosonate + PPi
Compartment: cytosol
Catalyst: Homologues of 3-deoxy-manno-octulosonate cytidylyltransferase (LOC_OS05G48750.1), 3-deoxy-manno-octulosonate cytidylyltransferase activity (EC 2.7.7.38)
Where:
  3-deoxy-D-manno-octulosonate = keto-3-deoxy-D-manno-octulosonic acid
  CMP-3-deoxy-D-manno-octulosonate = CMP-3-deoxy-alpha-D-manno-octulosonic acid
  Homologues of 3-deoxy-manno-octulosonate cytidylyltransferase (LOC_OS05G48750.1) = any of Tritim_EIv0.3_0174030, Tritim_EIv0.3_0087780

Participating genes (4): Tritim_EIv0.3_0087780, Tritim_EIv0.3_0174030, Tritim_EIv0.3_0208040, Tritim_EIv0.3_0342720

Name of the pathway: CMP-KDO biosynthesis II (from D-arabinose 5-phosphate)
Plant Reactome R-TTI-1119532; GO: purine deoxyribonucleotide biosynthetic process (GO:0009153)

Parent pathway: Carbohydrate metabolism